Organism: Candidatus Methanobinarius endosymbioticus. Proteins placed by automatic annotation (unreviewed entries).

Sub-pathway: L-valine from pyruvate
Step 1 of 4: acetolactate synthase (EC 2.2.1.6). Genes: iolD_1 (ALNOE001_05990, A0A366MCG6), ALNOE001_06000 (A0A366MEP6)
  2 pyruvate + H(+) = (2S)-2-acetolactate + CO2 [RHEA:25249]
Step 3 of 4: dihydroxy-acid dehydratase (EC 4.2.1.9). Genes: ilvD (ALNOE001_05940, A0A366MCF7)
  (2R,3R)-2,3-dihydroxy-3-methylpentanoate = (S)-3-methyl-2-oxopentanoate + H2O [RHEA:27694]
  (2R)-2,3-dihydroxy-3-methylbutanoate = 3-methyl-2-oxobutanoate + H2O [RHEA:24809]
Step 4 of 4: branched-chain-amino-acid transaminase (EC 2.6.1.42). Genes: ilvE (ALNOE001_16900, A0A366MAV1)
  L-valine + 2-oxoglutarate = 3-methyl-2-oxobutanoate + L-glutamate [RHEA:24813]
  L-leucine + 2-oxoglutarate = 4-methyl-2-oxopentanoate + L-glutamate [RHEA:18321]
  L-isoleucine + 2-oxoglutarate = (S)-3-methyl-2-oxopentanoate + L-glutamate [RHEA:24801]

Pathway: L-valine biosynthesis (amino-acid biosynthesis) in Candidatus Methanobinarius endosymbioticus.
